Upstream protein: S100a9
Organism: Rattus norvegicus (translated from human by orthology)
Modification: phosphorylation
Evidence: text mining, prediction, high-throughput screens or automatic expansion of pathway diagrams; not curated as such by hand; the effect may be indirect

Proteins and sites reported downstream:
- Mtor: Ser2448 [Sparser; PMID 24670043]; Ser2481 [Sparser; PMID 24670043]